A KEGG organism pathway
Organism: Daphnia pulicaria (Eukaryotes > Animals > other Arthropods > Crustaceans)
Projected from a reference pathway through KEGG orthologs, so not all of it need apply to this organism.

## Genes
- Rpn3 (124341345): probable 26S proteasome non-ATPase regulatory subunit 3 [K03033]
- 124348542: 26S proteasome non-ATPase regulatory subunit 9-like [K06693]
- Rpn5 (124326187): 26S proteasome non-ATPase regulatory subunit 12-like [K03035]
- Rpn6 (124316338): 26S proteasome non-ATPase regulatory subunit 11-like [K03036]
- Rpn7 (124337902): 26S proteasome non-ATPase regulatory subunit 6-like [K03037]
- Rpn9 (124335919): 26S proteasome non-ATPase regulatory subunit 13-like [K03039]
- Rpn11 (124314465): 26S proteasome non-ATPase regulatory subunit 14 [K03030]
- Rpn12 (124343761): 26S proteasome non-ATPase regulatory subunit 8-like [K03031]
- Sem1 (124351043): 26S proteasome complex subunit SEM1-like [K10881]
- Rpn10 (124338534): 26S proteasome non-ATPase regulatory subunit 4-like [K03029]
- Rpn1 (124321156): 26S proteasome non-ATPase regulatory subunit 2-like [K03028]
- Rpn2 (124327503): 26S proteasome non-ATPase regulatory subunit 1-like [K03032]
- 124311239: proteasomal ubiquitin receptor ADRM1-like isoform X1 [K06691]
- Rpt1 (124349002): 26S proteasome regulatory subunit 7 [K03061]
- Rpt2 (124348998): 26S proteasome regulatory subunit 4 [K03062]
- Rpt6 (124342734): 26S proteasome regulatory subunit 8 [K03066]
- Rpt4 (124343693): 26S proteasome regulatory subunit 10B [K03064]
- 124312127: 26S proteasome regulatory subunit 6A-B [K03065]
- 124312128: 26S proteasome regulatory subunit 6A-B [K03065]
- Rpt3 (124341637): 26S proteasome regulatory subunit 6B [K03063]
- REG (124340664): proteasome activator complex subunit 3-like isoform X1 [K06698]
- 124340777: proteasome activator complex subunit 4-like [K06699]
- 124344215: proteasome subunit alpha type-6-like [K02730; EC 3.4.25.1]
- Prosalpha2 (124342832): proteasome subunit alpha type-2 [K02726; EC 3.4.25.1]
- Prosalpha3 (124340476): proteasome subunit alpha type-4-like [K02728; EC 3.4.25.1]
- Prosalpha4 (124337512): proteasome subunit alpha type-7-like [K02731; EC 3.4.25.1]
- Prosalpha5 (124336429): proteasome subunit alpha type-5-like [K02729; EC 3.4.25.1]
- Prosalpha6 (124315521): proteasome subunit alpha type-1-like [K02725; EC 3.4.25.1]
- Prosbeta1 (124327830): proteasome subunit beta type-6-like [K02738; EC 3.4.25.1]
- Prosbeta2 (124330239): proteasome subunit beta type-7-like [K02739; EC 3.4.25.1]
- Prosbeta3 (124352006): proteasome subunit beta type-3-like [K02735; EC 3.4.25.1]
- Prosbeta4 (124343494): proteasome subunit beta type-2-like [K02734; EC 3.4.25.1]
- 124343723: proteasome subunit beta type-5-like [K02737; EC 3.4.25.1]
- 124311348: proteasome subunit beta type-5-like [K02737; EC 3.4.25.1]
- Prosbeta6 (124349969): proteasome subunit beta type-1-like [K02732; EC 3.4.25.1]
- Prosbeta7 (124312258): proteasome subunit beta type-4-like [K02736; EC 3.4.25.1]
- PI31 (124315925): proteasome inhibitor PI31 subunit-like [K06700]
- Pomp (124349620): proteasome maturation protein-like [K11599]

The pathway described above: Proteasome - Daphnia pulicaria
KEGG pathway dpz03050
Class: Genetic Information Processing > Folding, sorting and degradation

The proteasome is a protein-destroying apparatus involved in many essential cellular functions, such as regulation of cell cycle, cell differentiation, signal transduction pathways, antigen processing for appropriate immune responses, stress signaling, inflammatory responses, and apoptosis. It is capable of degrading a variety of cellular proteins in a rapid and timely fashion and most substrate proteins are modified by ubiquitin before their degradation by the proteasome. The proteasome is a large protein complex consisting of a proteolytic core called the 20S particle and ancillary factors that regulate its activity in various ways. The most common form is the 26S proteasome containing one 20S core particle and two 19S regulatory particles that enable the proteasome to degrade ubiquitinated proteins by an ATP-dependent mechanism. Another form is the immunoproteasome containing two 11S regulatory particles, PA28 alpha and PA28 beta, which are induced by interferon gamma under the conditions of intensified immune response. Other regulatory particles include PA28 gamma and PA200. Although PA28 gamma also belongs to a family of activators of the 20S proteasome, it is localized within the nucleus and forms a homoheptamer. PA28 gamma has been implicated in the regulation of cell cycle progression and apoptosis. PA200 has been identified as a large nuclear protein that stimulates proteasomal hydrolysis of peptides.
